Pathway: Base excision repair - Luteolibacter luteus
KEGG pathway luo03410
Organism: Luteolibacter luteus (Prokaryotes > Bacteria > Verrucomicrobiota > Luteolibacter)
Derived from the reference map by orthology, which does not show that the pathway is active here.
Class: Genetic Information Processing > Replication and repair

Base excision repair (BER) is the predominant DNA damage repair pathway for the processing of small base lesions, derived from oxidation and alkylation damages. BER is normally defined as DNA repair initiated by lesion-specific DNA glycosylases and completed by either of the two sub-pathways: short-patch BER where only one nucleotide is replaced and long-patch BER where 2-13 nucleotides are replaced. Each sub-pathway of BER relies on the formation of protein complexes that assemble at the site of the DNA lesion and facilitate repair in a coordinated fashion. This process of complex formation appears to provide an increase in specificity and efficiency to the BER pathway, thereby facilitating the maintenance of genome integrity by preventing the accumulation of highly toxic repair intermediates.

## Genes
* nth (HHL09_13365): endonuclease III [K10773; EC 3.2.2.-, 4.2.99.18]
* HHL09_14020: single-stranded DNA-binding protein [K10800; EC 3.2.2.-]
* HHL09_13600: A/G-specific adenine glycosylase [K03575; EC 3.2.2.31]
* HHL09_10275: DNA-3-methyladenine glycosylase [K03652; EC 3.2.2.21]
* mutM (HHL09_20515): bifunctional DNA-formamidopyrimidine glycosylase/DNA-(apurinic or apyrimidinic site) lyase [K10563; EC 3.2.2.23, 4.2.99.18]
* HHL09_11495: DNA-3-methyladenine glycosylase 2 family protein [K01247; EC 3.2.2.21]
* HHL09_13830: helix-turn-helix domain-containing protein [K13529; EC 3.2.2.21]
* HHL09_17170: DNA-3-methyladenine glycosylase I [K01246; EC 3.2.2.20]
* HHL09_07705: UdgX family uracil-DNA binding protein [K21929; EC 3.2.2.27]
* HHL09_11685: uracil-DNA glycosylase [K21929; EC 3.2.2.27]
* HHL09_17690: UdgX family uracil-DNA binding protein [K21929; EC 3.2.2.27]
* xth (HHL09_01510): exodeoxyribonuclease III [K01142; EC 3.1.11.2]
* xth (HHL09_18020): exodeoxyribonuclease III [K01142; EC 3.1.11.2]
* polA (HHL09_20320): DNA polymerase I [K02335; EC 2.7.7.7]
* recJ (HHL09_12460): single-stranded-DNA-specific exonuclease RecJ [K07462; EC 3.1.-.-]
* ligA (HHL09_25820): NAD-dependent DNA ligase LigA [K01972; EC 6.5.1.2]
